vitamin E biosynthesis (tocopherols)

Organism: Phaseolus vulgaris
Source: CommonbeanCyc enzyme list, placed on PMN pathways by enzyme name (computationally predicted pathway/genome database)

Identifier: PWY-1422
Synonyms: tocopherol biosynthesis
Pathway class: Vitamin Biosynthesis; Quinol and Quinone Biosynthesis
Evidence in the reference record: computational

Summary (from the reference record of this pathway):
Vitamin E refers to a collection of tocopherols including alpha-, beta-, gamma-, and delta-tocopherols which differ only in the number and position of methyl groups on the chromanol ring. Tocopherols are essential dietary components for humans and animals and act primarily as antioxidants. As for plants, they are proposed to be involved in the protection of chloroplast lipids and chlorophylls against oxidative damages. Alpha-tocopherol has been shown with the highest vitamin E activity. Tocopherols are synthesized only by photosynthetic organisms. Genes of all the pathway enzymes have been cloned from Arabidopsis.

Reaction steps:
1. 3-(4-hydroxyphenyl)pyruvate + dioxygen => CO2 + homogentisate (EC 1.13.11.27; 4-HYDROXYPHENYLPYRUVATE-DIOXYGENASE-RXN)
   enzyme: 4-hydroxyphenylpyruvate dioxygenase, encoded by Phvul.008G194300
2. H+ + homogentisate + phytyl diphosphate => 2-methyl-6-phytyl-1,4-benzoquinol + CO2 + diphosphate (EC 2.5.1.115; RXN-2541)
   enzyme: homogentisate phytyltransferase, encoded by Phvul.007G263566, Phvul.007G263632, Phvul.007G263400, Phvul.003G143900
3. S-adenosyl-L-methionine + 2-methyl-6-phytyl-1,4-benzoquinol => H+ + 2,3-dimethyl-6-phytyl-1,4-benzoquinol + S-adenosyl-L-homocysteine (EC 2.1.1.295; RXN-2542)
   enzyme: 2-methyl-6-phytyl-1,4-benzoquinone methyltransferase, encoded by Phvul.007G279000, Phvul.007G175500, Phvul.008G009300
4. 2,3-dimethyl-6-phytyl-1,4-benzoquinol => γ-tocopherol (EC 5.5.1.24; RXN-2543)
   enzyme: gamma-tocopherol cyclase, encoded by Phvul.009G108200
5. S-adenosyl-L-methionine + γ-tocopherol => H+ + S-adenosyl-L-homocysteine + α-tocopherol (EC 2.1.1.95; TOCOPHEROL-O-METHYLTRANSFERASE-RXN)
   enzyme: gamma-tocopherol methyltransferase, encoded by Phvul.011G017200, Phvul.009G187900, Phvul.011G017100, Phvul.009G132000
6. 2-methyl-6-phytyl-1,4-benzoquinol => δ-tocopherol (EC 5.5.1.24; RXN-2561)
   enzyme: delta-tocopherol cyclase, encoded by Phvul.009G108200
   follows step 2
7. S-adenosyl-L-methionine + δ-tocopherol => H+ + β-tocopherol + S-adenosyl-L-homocysteine (EC 2.1.1.95; RXN-2562)
   enzyme: delta-tocopherol methyltransferase, encoded by Phvul.011G017200, Phvul.009G187900, Phvul.011G017100, Phvul.009G132000

Genes (13): Phvul.008G194300, Phvul.007G263566, Phvul.007G263632, Phvul.007G263400, Phvul.003G143900, Phvul.007G279000, Phvul.007G175500, Phvul.008G009300, Phvul.009G108200, Phvul.011G017200, Phvul.009G187900, Phvul.011G017100, Phvul.009G132000
